Organism: Marinitoga piezophila KA3. Proteins placed by automatic annotation (unreviewed entries).

Sub-pathway: spermidine from putrescine
Step 1 of 1: spermidine synthase (EC 2.5.1.16). Genes: speE (Marpi_1439, H2J3U2)
  S-adenosyl 3-(methylsulfanyl)propylamine + putrescine = S-methyl-5'-thioadenosine + spermidine + H(+) [RHEA:12721]

Pathway: spermidine biosynthesis (amine and polyamine biosynthesis) in Marinitoga piezophila KA3.
